A KEGG organism pathway
Organism: Halobacterium noricense (Prokaryotes > Archaea > Methanobacteriota > Halobacterium)
The steps and any description are KEGG's general ones. This genome's genes are matched to them by orthology.

## Genes
rpoB (LT974_01050): DNA-directed RNA polymerase subunit B [K03044; EC 2.7.7.6]
LT974_01055: DNA-directed RNA polymerase subunit B'' [K03045; EC 2.7.7.6]
LT974_01045: DNA-directed RNA polymerase subunit A' [K03041; EC 2.7.7.6]
rpoA2 (LT974_01040): DNA-directed RNA polymerase subunit A'' [K03042; EC 2.7.7.6]
LT974_10995: DNA-directed RNA polymerase subunit D [K03047; EC 2.7.7.6]
LT974_05145: DNA-directed RNA polymerase subunit L [K03056; EC 2.7.7.6]
LT974_13550: DNA-directed RNA polymerase [K03049; EC 2.7.7.6]
LT974_10840: RNA polymerase Rpb4 family protein [K03051; EC 2.7.7.6]
LT974_01060: DNA-directed RNA polymerase subunit H [K03053; EC 2.7.7.6]
LT974_10965: DNA-directed RNA polymerase subunit K [K03055; EC 2.7.7.6]
LT974_10970: DNA-directed RNA polymerase subunit N [K03058; EC 2.7.7.6]
LT974_02000: DNA-directed RNA polymerase subunit P [K03059; EC 2.7.7.6]

This pathway is RNA polymerase - Halobacterium noricense.
KEGG pathway hno03020
Class: Genetic Information Processing > Transcription
